AGORA2 Parabacteroides chinchillae DSM 29073: Inositol phosphate metabolism
Organism: Parabacteroides chinchillae DSM 29073
5 reactions and 11 genes.
Reactions are grouped by the subsystem they have in other AGORA2 strains.

1. Myo-Inositol 1-Phosphatase (MI1PP), EC 3.1.3.25
   H2O + 1D-myo-inositol 1-phosphate(2-) → myo-inositol + phosphate  (cytoplasm)
   Genes: C4S38_RS11990

2. inositol 2 dehydrogenase (INS2D), EC 1.1.1.18
   myo-inositol + NAD+ → 2-Inosose + H+ + NADH  (cytoplasm)
   Genes: C4S38_RS05180 or C4S38_RS02250 or C4S38_RS13725 or C4S38_RS08585 or C4S38_RS03170 or C4S38_RS00630 or C4S38_RS08415 or C4S38_RS08600 or C4S38_RS03195

3. 2-Inosose dehydratase (2INSD), EC 4.2.1.44
   2-Inosose → D-2,3-Diketo 4-deoxy-epi-inositol + H2O  (cytoplasm)
   Genes: C4S38_RS03730

4. Myo-Inositol 3-Phosphatase (MI3PP), EC 3.1.3.25
   H2O + 1D-myo-inositol 3-phosphate(2-) → myo-inositol + phosphate  (cytoplasm)
   Genes: C4S38_RS11990

5. Myo-Inositol 4-Phosphatase (MI4PP), EC 3.1.3.25
   H2O + 1D-myo-inositol 4-phosphate(2-) → myo-inositol + phosphate  (cytoplasm)
   Genes: C4S38_RS11990